Gut microbiome atlas model msp_0310: Steroid hormone biosynthesis
Organism: Barnesiella sp. An22 (metagenomic species pangenome msp_0310)
10 reactions.
The model file names no subsystems; reactions are grouped by the subsystem or pathway that their identifiers have in BiGG, VMH, KEGG or MetaCyc, so a group may be only a fragment of its pathway.

reaction | equation | compartment | EC | gene rule | PMID
rxn01583: 5alpha-pregnane-3,20-dione:NADP+ 5-oxidoreductase | NADPH + H+ + Progesterone => NADP + 5alpha-Pregnane-3,20-dione | cytosol | 1.3.1.30 | - | -
rxn02444: 3beta-Hydroxyandrost-5-en-17-one 3-sulfate sulfohydrolase | H2O + Dehydroepiandrosterone sulfate => Sulfate + H+ + DHA | cytosol | 3.1.6.2 | - | -
rxn14180: Cholesterol-sulfate sulfohydrolase | Sulfate + Cholesterol <=> H2O + Cholesterol sulfate | cytosol | 3.1.6.2 | - | -
rxn14238: Pregnenolone-sulfate sulfohydrolase | Sulfate + Pregnenolone <=> H2O + Pregnenolone sulfate | cytosol | 3.1.6.2 | - | -
rxn02798: Estrone 3-sulfate sulfohydrolase | H2O + Estrone 3-sulfate => Sulfate + H+ + Estrone | cytosol | 3.1.6.1 | - | -
rxn03301: Cortolone:NAD+ oxidoreductase | NADH + H+ + Urocortisone => NAD + Cortolone | cytosol | 1.1.1.53 | - | -
rxn03304: Cortol:NAD+ oxidoreductase | NADH + H+ + Urocortisol => NAD + Cortol | cytosol | 1.1.1.53 | - | -
rxn03313: 3alpha,20alpha,21-Trihydroxy-5beta-pregnane-11-one:NAD+ | NADH + H+ + 5beta-Pregnane-3alpha,21-diol-11,20-dione => NAD + 3alpha,20alpha,21-Trihydroxy-5beta-pregnane-11-one | cytosol | 1.1.1.53 | - | -
rxn03316: Pregnanediol:NAD+ oxidoreductase | NADH + H+ + 3alpha-Hydroxy-5beta-pregnane-20-one => NAD + Diol | cytosol | 1.1.1.53 | - | -
rxn14322: 5alpha-Dihydrodeoxycorticosterone:NADP+ 5-oxidoreductase | NADPH + H+ + DOC <=> NADP + Allopregnane-21-ol-3,20-dione | cytosol | 1.3.1.30 | - | -